Organism: Pyricularia oryzae 70-15. Proteins placed by automatic annotation (unreviewed entries).

Sub-pathway: malonyl-CoA from acetyl-CoA
Step 1 of 1: biotin carboxylase (EC 6.3.4.14); acetyl-CoA carboxylase (EC 6.4.1.2). Genes: MGG_07613 (G4N2L8)
  N(6)-biotinyl-L-lysyl-[protein] + hydrogencarbonate + ATP = N(6)-carboxybiotinyl-L-lysyl-[protein] + ADP + phosphate + H(+) [RHEA:13501]
  hydrogencarbonate + acetyl-CoA + ATP = malonyl-CoA + ADP + phosphate + H(+) [RHEA:11308]

Pathway: malonyl-CoA biosynthesis (lipid metabolism) in Pyricularia oryzae 70-15.
